Organism: Sorghum bicolor
Source: MapMan bin assignment (PLAZA 5.0)

Genes assigned to this bin (4):
- LOC8067684 (triacylglycerol lipase 2)
- LOC8069445 (triacylglycerol lipase 2)
- LOC8061884 (triacylglycerol lipase 2)
- LOC8063854 (triacylglycerol lipase 1)

MapMan bin: Lipid metabolism > lipid degradation > triacylglycerol lipase activities > diacyl-/triacylglycerol lipase activities > lipase (LIP)
Identifier: 5.7.1.2.2
Parent bin: Lipid metabolism > lipid degradation > triacylglycerol lipase activities > diacyl-/triacylglycerol lipase activities
